L-phenylalanine biosynthesis in Gossypium armourianum

Class: Amino-acid biosynthesis. Proteins placed by automatic annotation (unreviewed entries).

Sub-pathway: L-phenylalanine from L-arogenate
Step 1 of 1: arogenate dehydratase (EC 4.2.1.91). Genes: Goarm_010516 (A0A7J9IUW3), Goarm_014542 (A0A7J9J973), Goarm_005365 (A0A7J9JZP3), Goarm_022633 (A0A7J9KE72)
  L-arogenate + H(+) = L-phenylalanine + CO2 + H2O [RHEA:12536]
